Nucleotide Salvage Pathway in Micromonospora inositola DSM 43819
Subsystem of EMBL GEMs Micromonospora inositola DSM 43819, a genome-scale metabolic model of Micromonospora inositola DSM 43819. It holds 114 reactions and 78 genes.
The model file names no subsystems; reactions are grouped by the subsystem or pathway that their identifiers have in BiGG, VMH, KEGG or MetaCyc, so a group may be only a fragment of its pathway.

reaction | equation | compartment | EC | gene rule | PMID
2',3'-cyclic-nucleotide phosphodiesterase (UMP) (periplasm) | 2',3'-Cyclic UMP + H2O → 3'-UMP + H+ | periplasm | 3.1.4.16 | WP_089014371.1 | -
3'-nucleotidase (UMP) (periplasm) | 3'-UMP + H2O → Phosphate + Uridine | periplasm | 3.1.3.6 | WP_089014371.1 | -
2',3'-cyclic-nucleotide phosphodiesterase (CMP) (periplasm) | 2',3'-Cyclic CMP + H2O → 3'-cmp + H+ | periplasm | 3.1.4.16 | WP_089014371.1 | -
3'-nucleotidase (CMP) (periplasm) | 3'-cmp + H2O → Cytidine + Phosphate | periplasm | 3.1.3.6 | WP_089014371.1 | -
2',3'-cyclic-nucleotide phosphodiesterase (AMP) (periplasm) | 2',3'-Cyclic AMP + H2O → 3'-AMP + H+ | periplasm | 3.1.4.16 | WP_089014371.1 | -
3'-nucleotidase (AMP) (periplasm) | 3'-AMP + H2O → Adenosine + Phosphate | periplasm | 3.1.3.6 | WP_089014371.1 | -
2',3'-cyclic-nucleotide phosphodiesterase (GMP) (periplasm) | 2',3'-Cyclic GMP + H2O → 3'-GMP + H+ | periplasm | 3.1.4.16 | WP_089014371.1 | -
3'-nucleotidase (GMP) (periplasm) | 3'-GMP + H2O → Guanosine + Phosphate | periplasm | 3.1.3.6 | WP_089014371.1 | -
Adenylate kinase | AMP + ATP ⇌ 2 ADP | cytosol | 2.7.4.3 | WP_089012511.1 | -
Adentylate kinase (GTP) | AMP + GTP ⇌ ADP + GDP | cytosol | 2.7.4.4 | WP_089012511.1 | -
Adenylate cyclase | ATP → CAMP + Diphosphate | cytosol | 4.6.1.1 | WP_089012117.1 or WP_089012367.1 or WP_089013326.1 or (WP_089012117.1 and WP_089013326.1) | -
3',5'-cyclic-nucleotide phosphodiesterase | CAMP + H2O → AMP + H+ | cytosol | 3.1.4.53 | WP_089010755.1 or WP_089011111.1 or WP_089012097.1 | -
ADPribose diphosphatase | ADPribose + H2O → AMP + 2 H+ + Alpha-D-Ribose 5-phosphate | cytosol | 3.6.1.13 | WP_089010713.1 or WP_089011306.1 or WP_089012586.1 or WP_089012650.1 or WP_089014563.1 or WP_089015021.1 or WP_089016302.1 | -
Ap4A synthetase | 2 ATP + H+ → P1,P4-Bis(5'-adenosyl) tetraphosphate + Diphosphate | cytosol | 2.7.7 | WP_089012174.1 or WP_089012764.1 | -
Ap4A hydrolase | P1,P4-Bis(5'-adenosyl) tetraphosphate + H2O → 2 ADP + 2 H+ | cytosol | 3.6.1.41 | WP_089011119.1 | -
ATP amine hydrolysis (spontaneous) | ATP + H+ + H2O → ITP + Ammonium | cytosol | 3.5.4.18 | none (spontaneous) | -
Adentylate kinase (ITP) | AMP + ITP ⇌ ADP + IDP | cytosol | - | WP_089012511.1 | -
Nucleoside-triphosphatase (ITP) | H2O + ITP → H+ + IDP + Phosphate | cytosol | 3.6.1.5 | WP_089012708.1 or WP_089013487.1 | -
Nucleoside triphosphate pyrophosphorylase (itp) | H2O + ITP → H+ + IMP + Diphosphate | cytosol | 3.6.1.8 | WP_089010858.1 or WP_089011157.1 | -
5'-nucleotidase (IMP) | H2O + IMP → Inosine + Phosphate | cytosol | 3.1.3.5 | WP_089013139.1 | -
Inosine hydrolase | H2O + Inosine → Hypoxanthine + D-Ribose | cytosol | 3.2.2.8 | WP_089014476.1 | -
Hypoxanthine dehydrogenase | H2O + Hypoxanthine + Nicotinamide adenine dinucleotide → H+ + Nicotinamide adenine dinucleotide - reduced + Xanthine | cytosol | 1.17.1.4 | WP_089013623.1 | -
Purine-nucleoside phosphorylase (Xanthosine) | Phosphate + Xanthosine ⇌ Alpha-D-Ribose 1-phosphate + Xanthine | cytosol | 2.4.2.1 | WP_089012067.1 | -
Purine-nucleoside phosphorylase (Adenosine) | Adenosine + Phosphate ⇌ Adenine + Alpha-D-Ribose 1-phosphate | cytosol | 2.4.2.1 | WP_089012067.1 | -
Adenine phosphoribosyltransferase | Adenine + 5-Phospho-alpha-D-ribose 1-diphosphate → AMP + Diphosphate | cytosol | 2.4.2.8 | WP_089011831.1 or WP_089015120.1 | -
Purine-nucleoside phosphorylase (Deoxyadenosine) | Deoxyadenosine + Phosphate ⇌ 2-Deoxy-D-ribose 1-phosphate + Adenine | cytosol | 2.4.2.1 | WP_089012067.1 | -
Deoxyuridine phosphorylase | Deoxyuridine + Phosphate ⇌ 2-Deoxy-D-ribose 1-phosphate + Uracil | cytosol | 2.4.2.4 | WP_089012067.1 | -
Purine-nucleoside phosphorylase (Deoxyguanosine) | Deoxyguanosine + Phosphate ⇌ 2-Deoxy-D-ribose 1-phosphate + Guanine | cytosol | 2.4.2.4 | WP_089012067.1 | -
Purine-nucleoside phosphorylase (Deoxyinosine) | Deoxyinosine + Phosphate ⇌ 2-Deoxy-D-ribose 1-phosphate + Hypoxanthine | cytosol | 2.4.2.4 | WP_089012067.1 | -
Thymidine phosphorylase | Phosphate + Thymidine ⇌ 2-Deoxy-D-ribose 1-phosphate + Thymine | cytosol | 2.4.2.4 | WP_089011251.1 | -
Hypoxanthine phosphoribosyltransferase (Hypoxanthine) | Hypoxanthine + 5-Phospho-alpha-D-ribose 1-diphosphate → IMP + Diphosphate | cytosol | 2.4.2.8 | WP_089012142.1 | -
Purine-nucleoside phosphorylase (Inosine) | Inosine + Phosphate ⇌ Hypoxanthine + Alpha-D-Ribose 1-phosphate | cytosol | 2.4.2.15 | WP_089012067.1 | -
Purine-nucleoside phosphorylase (Guanosine) | Guanosine + Phosphate ⇌ Guanine + Alpha-D-Ribose 1-phosphate | cytosol | 2.4.2.15 | WP_089012067.1 | -
Guanine phosphoribosyltransferase | Guanine + 5-Phospho-alpha-D-ribose 1-diphosphate → GMP + Diphosphate | cytosol | 2.4.2.8 | WP_089012142.1 or WP_089015120.1 | -
Guanylate kinase (GMP:ATP) | ATP + GMP ⇌ ADP + GDP | cytosol | 2.7.4.8 | WP_089015084.1 | -
5'-nucleotidase (GMP) | GMP + H2O → Guanosine + Phosphate | cytosol | 3.1.3.5 | WP_089013139.1 or WP_089014371.1 | -
Uracil phosphoribosyltransferase | 5-Phospho-alpha-D-ribose 1-diphosphate + Uracil → Diphosphate + UMP | cytosol | 2.4.2.9 | WP_089011228.1 or WP_089015093.1 | -
5'-nucleotidase (UMP) | H2O + UMP → Phosphate + Uridine | cytosol | 3.1.3.5 | WP_089012207.1 or WP_089013139.1 or WP_089013528.1 or WP_089014371.1 | -
Uridine kinase  ATPUridine | ATP + Uridine → ADP + H+ + UMP | cytosol | 2.7.1.48 | WP_089011075.1 or WP_089012665.1 | -
UMP kinase | ATP + UMP ⇌ ADP + UDP | cytosol | 2.7.4.4 | WP_089010653.1 or WP_089015015.1 or WP_089015080.1 | -
Uridine kinase (GTP:Uridine) | GTP + Uridine → GDP + H+ + UMP | cytosol | 2.7.1.48 | WP_089011075.1 or WP_089012665.1 | -
Xanthine dehydrogenase | H2O + Nicotinamide adenine dinucleotide + Xanthine → H+ + Nicotinamide adenine dinucleotide - reduced + Urate | cytosol | 1.17.1.4 | WP_089013623.1 or WP_089014926.1 | -
Cytosine deaminase | Cytosine + H+ + H2O → Ammonium + Uracil | cytosol | 3.5.4.1 | WP_089012064.1 | -
Cytidylate kinase (CMP) | ATP + CMP ⇌ ADP + CDP | cytosol | 2.7.4.25 | WP_089015015.1 or WP_089015080.1 | -
Nucleoside-diphosphate kinase (ATP:CDP) | ATP + CDP ⇌ ADP + CTP | cytosol | 2.7.4.6 | WP_089012974.1 | -
Nucleoside-triphosphatase (CTP) | CTP + H2O → CDP + H+ + Phosphate | cytosol | 3.6.1.5 | WP_089012708.1 or WP_089013487.1 | -
Ribonucleoside-diphosphate reductase (CDP) | CDP + Reduced thioredoxin → DCDP + H2O + Oxidized thioredoxin | cytosol | 1.17.4.1 | WP_089010523.1 or WP_089011334.1 or WP_089011920.1 or (WP_089011721.1 and WP_089011722.1) | -
Cytidylate kinase (dCMP) | ATP + DCMP ⇌ ADP + DCDP | cytosol | 2.7.4.25 | WP_089015015.1 or WP_089015080.1 | -
Nucleoside-diphosphate kinase (ATP:dCDP) | ATP + DCDP ⇌ ADP + DCTP | cytosol | 2.7.4.6 | WP_089012974.1 | -
DCTP deaminase | DCTP + H+ + H2O → DUTP + Ammonium | cytosol | 3.5.4.13 | WP_089011847.1 | -
DUTP diphosphatase | DUTP + H2O → DUMP + H+ + Diphosphate | cytosol | 3.6.1.23 | WP_089010492.1 or WP_089012003.1 | -
5'-nucleotidase (dUMP) | DUMP + H2O → Deoxyuridine + Phosphate | cytosol | 3.1.3.89 | WP_089012207.1 or WP_089013139.1 or WP_089013528.1 or WP_089014371.1 | -
Deoxyuridine kinase (ATP:Deoxyuridine) | ATP + Deoxyuridine → ADP + DUMP + H+ | cytosol | 2.7.1.21 | WP_089014539.1 | -
Thymidylate synthase | DUMP + 5,10-Methylenetetrahydrofolate → 7,8-Dihydrofolate + DTMP | cytosol | 2.1.1.45 | WP_089015673.1 | -
DTMP kinase | ATP + DTMP ⇌ ADP + DTDP | cytosol | 2.7.4.9 | WP_089011575.1 | -
Nucleoside-diphosphate kinase (ATP:dTDP) | ATP + DTDP ⇌ ADP + DTTP | cytosol | 2.7.4.6 | WP_089012974.1 | -
Nucleoside triphosphate pyrophosphorylase (dttp) | DTTP + H2O → DTMP + H+ + Diphosphate | cytosol | 3.6.1.19 | WP_089011157.1 or WP_089012003.1 | -
5'-nucleotidase (dTMP) | DTMP + H2O → Phosphate + Thymidine | cytosol | 3.1.3.89 | WP_089012207.1 or WP_089013139.1 or WP_089013528.1 or WP_089014371.1 | -
Thymidine kinase (ATP:thymidine) | ATP + Thymidine → ADP + DTMP + H+ | cytosol | 2.7.1.21 | WP_089014539.1 | -
Nucleoside-diphosphate kinase (ATP:dUDP) | ATP + DUDP ⇌ ADP + DUTP | cytosol | 2.7.4.6 | WP_089012974.1 | -
Nucleoside triphosphate pyrophosphorylase (dctp) | DCTP + H2O → DCMP + H+ + Diphosphate | cytosol | 3.6.1.65 | WP_089011157.1 or WP_089012003.1 or WP_089012650.1 | -
5'-nucleotidase (dCMP) | DCMP + H2O → Deoxycytidine + Phosphate | cytosol | 3.1.3.89 | WP_089013139.1 or WP_089014371.1 | -
Deoxycytidine deaminase | Deoxycytidine + H+ + H2O → Deoxyuridine + Ammonium | cytosol | 3.5.4.5 | WP_089015253.1 | -
Nucleoside triphosphate pyrophosphorylase (ctp) | CTP + H2O → CMP + H+ + Diphosphate | cytosol | 3.6.1.8 | WP_089011157.1 or WP_089012650.1 | -
Diguanylate cyclase | 2 GTP → 2 Diphosphate + Cyclic diguanosine monophosphate | cytosol | - | WP_089010626.1 or WP_089010792.1 or WP_089011916.1 or WP_089013317.1 or WP_089014731.1 or WP_089014884.1 or WP_089015524.1 or WP_089015725.1 or WP_089015774.1 or WP_089015901.1 or WP_089015946.1 | -
GTP diphosphohydrolase | GTP + 2 H2O → GMP + 2 H+ + 2 Phosphate | cytosol | 3.6.1.5 | WP_089015119.1 | -
GTP amine hydrolysis (spontaneous) | GTP + H+ + H2O → Ammonium + XTP | cytosol | - | none (spontaneous) | -
Nucleoside triphosphate pyrophosphorylase (xtp) | H2O + XTP → H+ + Diphosphate + Xanthosine 5'-phosphate | cytosol | 3.6.1.66 | WP_089010858.1 | -
5'-nucleotidase (XMP) | H2O + Xanthosine 5'-phosphate → Phosphate + Xanthosine | cytosol | 3.1.3.5 | WP_089013139.1 or WP_089014371.1 | -
Xanthosine hydrolase | H2O + Xanthosine → D-Ribose + Xanthine | cytosol | 3.2.2.1 | WP_089014476.1 | -
Guanylate cyclase | GTP → 3',5'-Cyclic GMP + Diphosphate | cytosol | 4.6.1.2 | WP_089012117.1 or WP_089013326.1 | -
3',5'-cyclic-nucleotide phosphodiesterase | 3',5'-Cyclic GMP + H2O → GMP + H+ | cytosol | 3.1.4.35 | WP_089010755.1 or WP_089012097.1 | -
Linear diguanylate phosphodiesterase | H2O + 5-Phosphoguanylyl(3->5)guanosine → 2 GMP + H+ | cytosol | - | - | -
Nucleoside-diphosphate kinase (ATP:GDP) | ATP + GDP ⇌ ADP + GTP | cytosol | 2.7.4.6 | WP_089012974.1 | -
Nucleoside-diphosphate kinase (ATP:UDP) | ATP + UDP ⇌ ADP + UTP | cytosol | 2.7.4.6 | WP_089012974.1 | -
Nucleoside triphosphate pyrophosphorylase (utp) | H2O + UTP → H+ + Diphosphate + UMP | cytosol | 3.6.1.8 | WP_089011157.1 | -
Nicotinate-nucleotide adenylyltransferase | ATP + H+ + Nicotinate D-ribonucleotide ⇌ Deamino-NAD+ + Diphosphate | cytosol | 2.7.7.18 | WP_089010663.1 or WP_089013003.1 | -
5'-nucleotidase (XMP) | H2O + Xanthosine 5'-phosphate → Phosphate + Xanthosine | periplasm | 3.1.3.5 | WP_089012099.1 | -
5'-nucleotidase (IMP) | H2O + IMP → Inosine + Phosphate | periplasm | 3.1.3.5 | WP_089012099.1 | -
5'-nucleotidase (UMP) | H2O + UMP → Phosphate + Uridine | periplasm | 3.1.3.5 | WP_089012099.1 | -
5'-nucleotidase (dCMP) | DCMP + H2O → Deoxycytidine + Phosphate | periplasm | 3.1.3.89 | WP_089012099.1 | -
5'-nucleotidase (CMP) | CMP + H2O → Cytidine + Phosphate | cytosol | 3.1.3.91 | WP_089013139.1 or WP_089014371.1 | -
Cytidine deaminase | Cytidine + H+ + H2O → Ammonium + Uridine | cytosol | 3.5.4.5 | WP_089011252.1 or WP_089015253.1 | -
ATP:cytidine 5'-phosphotransferase | ATP + Cytidine → ADP + CMP + H+ | cytosol | 2.7.1.48 | WP_089011075.1 or WP_089012665.1 | -
Cytidine kinase (GTP) | Cytidine + GTP → CMP + GDP + H+ | cytosol | 2.7.1.48 | WP_089011075.1 or WP_089012665.1 | -
5'-nucleotidase (CMP) | CMP + H2O → Cytidine + Phosphate | periplasm | 3.1.3.91 | WP_089012099.1 | -
5'-nucleotidase (dTMP) | DTMP + H2O → Phosphate + Thymidine | periplasm | 3.1.3.89 | WP_089012099.1 | -
5'-nucleotidase (dAMP) | DAMP + H2O → Deoxyadenosine + Phosphate | periplasm | 3.1.3.89 | WP_089012099.1 | -
5'-nucleotidase (AMP) | AMP + H2O → Adenosine + Phosphate | cytosol | 3.1.3.5 | WP_089013139.1 or WP_089014371.1 | -
Adenosine deaminase | Adenosine + H+ + H2O → Inosine + Ammonium | cytosol | 3.5.4.4 | WP_089011244.1 or WP_089015172.1 | -
Adenosine kinase | Adenosine + ATP → ADP + AMP + H+ | cytosol | 2.7.1.74 | WP_089012511.1 or WP_089013291.1 | -
5'-nucleotidase (AMP) | AMP + H2O → Adenosine + Phosphate | periplasm | 3.1.3.5 | WP_089012099.1 | -
5'-nucleotidase (dGMP) | DGMP + H2O → Deoxyguanosine + Phosphate | periplasm | 3.1.3.89 | WP_089012099.1 | -
5'-nucleotidase (GMP) | GMP + H2O → Guanosine + Phosphate | periplasm | 3.1.3.5 | WP_089012099.1 | -
Nucleoside-triphosphatase (GTP) | GTP + H2O → GDP + H+ + Phosphate | cytosol | 3.6.5.6 | WP_089012708.1 or WP_089013487.1 | -
Nucleoside triphosphate pyrophosphorylase (gtp) | GTP + H2O → GMP + H+ + Diphosphate | cytosol | 3.6.1.8 | WP_089011157.1 or WP_089012585.1 | -
Nucleoside triphosphate pyrophosphorylase (atp) | ATP + H2O → AMP + H+ + Diphosphate | cytosol | 3.6.1.8 | WP_089011157.1 | -
Nucleoside triphosphate tripolyhydrolase | GTP + H2O → Guanosine + Inorganic triphosphate | cytosol | - | WP_089013069.1 | -
Ribonucleoside-diphosphate reductase (ADP) | ADP + Reduced thioredoxin → DADP + H2O + Oxidized thioredoxin | cytosol | 1.17.4.1 | WP_089010523.1 or WP_089011334.1 or WP_089011920.1 or (WP_089011721.1 and WP_089011722.1) | -
Deoxyadenylate kinase | ATP + DAMP ⇌ ADP + DADP | cytosol | 2.7.4.3 | WP_089011925.1 or WP_089012511.1 | -
Nucleoside-diphosphate kinase (ATP:dADP) | ATP + DADP ⇌ ADP + DATP | cytosol | 2.7.4.6 | WP_089012974.1 | -
DATP amine hydrolysis (spontaneous) | DATP + H+ + H2O → DITP + Ammonium | cytosol | - | none (spontaneous) | -
Nucleoside triphosphate pyrophosphorylase (ditp) | DITP + H2O → DIMP + H+ + Diphosphate | cytosol | 3.6.1.66 | WP_089010858.1 or WP_089011157.1 | -
5'-nucleotidase (dIMP) | DIMP + H2O → Deoxyinosine + Phosphate | cytosol | - | WP_089013139.1 | -
Nucleoside triphosphate pyrophosphorylase (datp) | DATP + H2O → DAMP + H+ + Diphosphate | cytosol | 3.6.1.19 | WP_089011157.1 or WP_089014889.1 | -
5'-nucleotidase (dAMP) | DAMP + H2O → Deoxyadenosine + Phosphate | cytosol | 3.1.3.89 | WP_089013139.1 or WP_089014371.1 | -
Deoxyadenosine deaminase | Deoxyadenosine + H+ + H2O → Deoxyinosine + Ammonium | cytosol | 3.5.4.4 | WP_089015172.1 | -
Ribonucleoside-diphosphate reductase (GDP) | GDP + Reduced thioredoxin → DGDP + H2O + Oxidized thioredoxin | cytosol | 1.17.4.1 | WP_089010523.1 or WP_089011334.1 or WP_089011920.1 or (WP_089011721.1 and WP_089011722.1) | -
Deoxyguanylate kinase (dGMP:ATP) | ATP + DGMP ⇌ ADP + DGDP | cytosol | 2.7.4.8 | WP_089015084.1 | -
Nucleoside-diphosphate kinase (ATP:dGDP) | ATP + DGDP ⇌ ADP + DGTP | cytosol | 2.7.4.6 | WP_089012974.1 | -
Nucleoside triphosphate pyrophosphorylase (dgtp) | DGTP + H2O → DGMP + H+ + Diphosphate | cytosol | 3.6.1.19 | WP_089011157.1 or WP_089012585.1 | -
5'-nucleotidase (dGMP) | DGMP + H2O → Deoxyguanosine + Phosphate | cytosol | 3.1.3.89 | WP_089013139.1 or WP_089014371.1 | -
Nucleoside triphosphate tripolyhydrolase | DGTP + H2O → Deoxyguanosine + Inorganic triphosphate | cytosol | 3.1.5.1 | WP_089013069.1 | -
Ribonucleoside-diphosphate reductase (UDP) | Reduced thioredoxin + UDP → DUDP + H2O + Oxidized thioredoxin | cytosol | 1.17.4.1 | WP_089010523.1 or WP_089011334.1 or WP_089011920.1 or (WP_089011721.1 and WP_089011722.1) | -

Genes: WP_089014371.1, WP_089011244.1, WP_089015172.1, WP_089012511.1, WP_089012117.1, WP_089012367.1, WP_089013326.1, WP_089013291.1, WP_089010713.1, WP_089011306.1, WP_089012586.1, WP_089012650.1, WP_089014563.1, WP_089015021.1, WP_089016302.1, WP_089011831.1, WP_089015120.1, WP_089011119.1, WP_089012174.1, WP_089012764.1, WP_089012064.1, WP_089011252.1, WP_089015253.1, WP_089011075.1, WP_089012665.1, WP_089015015.1, WP_089015080.1, WP_089011925.1, WP_089011847.1, WP_089015084.1, WP_089010626.1, WP_089010792.1, WP_089011916.1, WP_089013317.1, WP_089014731.1, WP_089014884.1, WP_089015524.1, WP_089015725.1, WP_089015774.1, WP_089015901.1, WP_089015946.1, WP_089011575.1, WP_089014539.1, WP_089012067.1, WP_089010492.1, WP_089012003.1, WP_089015119.1, WP_089012142.1, WP_089013623.1, WP_089014476.1, WP_089012974.1, WP_089010663.1, WP_089013003.1, WP_089012207.1, WP_089013139.1, WP_089013528.1, WP_089012099.1, WP_089012708.1, WP_089013487.1, WP_089011157.1, WP_089012585.1, WP_089010858.1, WP_089014889.1, WP_089013069.1, WP_089010755.1, WP_089011111.1, WP_089012097.1, WP_089010523.1, WP_089011334.1, WP_089011920.1, WP_089011721.1, WP_089011722.1, WP_089011251.1, WP_089015673.1, WP_089010653.1, WP_089011228.1, WP_089015093.1, WP_089014926.1